A KEGG organism pathway
Organism: Chitinophaga caeni (Prokaryotes > Bacteria > Bacteroidota > Chitinophaga)
Genes are placed on KEGG's reference pathway by orthology. The organism may not use every step.

[Interactions and regulation (reference wiring, genes placed by orthology)]
- COR50_05595 [nagZ] indirectly inhibits COR50_10590 [blaI]/COR50_20945 [blaI]/COR50_21320 [blaI].
- COR50_06095 [oxa]/COR50_17015 [oxa] inhibits beta-Lactam antibiotics.
- beta-Lactam antibiotics inhibits COR50_21925 [mrcA], mrdA, COR50_08915 [ftsI] and the complex of COR50_01030 [acrB] group (COR50_01030 [acrB], COR50_02855 [acrB], COR50_04700 [acrB], COR50_06985 [acrB], COR50_14755 [acrB], COR50_17930 [acrB], COR50_20770 [acrB]) + COR50_01025 [acrA] group (COR50_01025 [acrA], COR50_02860 [acrA], COR50_04705 [acrA], COR50_06990 [acrA], COR50_14750 [acrA], COR50_17935 [acrA], COR50_20775 [acrA]) + COR50_00845 [tolC] group (COR50_00845 [tolC], COR50_01020 [tolC], COR50_01505 [tolC], COR50_02660 [tolC], COR50_02850 [tolC], COR50_04710 [tolC], COR50_06375 [tolC], COR50_06980 [tolC], COR50_11960 [tolC], COR50_18695 [tolC], COR50_14760 [oprM], COR50_17925 [oprM], COR50_20765 [oprM]).
- beta-Lactam antibiotics activates COR50_10585 [blaR1]/COR50_20950 [blaR1]/COR50_21325 [blaR1].
- COR50_10585 [blaR1]/COR50_20950 [blaR1]/COR50_21325 [blaR1] inhibits COR50_10590 [blaI]/COR50_20945 [blaI]/COR50_21320 [blaI].
- COR50_15680 [bla2] inhibits beta-Lactam antibiotics.

[Genes]
- COR50_05595: serine hydrolase [K01207; EC 3.2.1.52]
- COR50_10585: hypothetical protein [K02172]
- COR50_20950: hypothetical protein [K02172]
- COR50_21325: hypothetical protein [K02172]
- COR50_10590: transcriptional regulator [K02171]
- COR50_20945: transcriptional regulator [K02171]
- COR50_21320: transcriptional regulator [K02171]
- COR50_01025: efflux transporter periplasmic adaptor subunit [K03585]
- COR50_02860: efflux transporter periplasmic adaptor subunit [K03585]
- COR50_04705: efflux transporter periplasmic adaptor subunit [K03585]
- COR50_06990: efflux transporter periplasmic adaptor subunit [K03585]
- COR50_14750: efflux transporter periplasmic adaptor subunit [K03585]
- COR50_17935: efflux transporter periplasmic adaptor subunit [K03585]
- COR50_20775: efflux transporter periplasmic adaptor subunit [K03585]
- COR50_01030: hydrophobe/amphiphile efflux-1 family RND transporter [K18138]
- COR50_02855: acriflavin resistance protein [K18138]
- COR50_04700: acriflavin resistance protein [K18138]
- COR50_06985: acriflavin resistance protein [K18138]
- COR50_14755: hydrophobe/amphiphile efflux-1 family RND transporter [K18138]
- COR50_17930: hydrophobe/amphiphile efflux-1 family RND transporter [K18138]
- COR50_20770: hydrophobe/amphiphile efflux-1 family RND transporter [K18138]
- COR50_14760: RND transporter [K18139]
- COR50_17925: RND transporter [K18139]
- COR50_20765: RND transporter [K18139]
- COR50_00845: hypothetical protein [K12340]
- COR50_01020: transporter [K12340]
- COR50_01505: hypothetical protein [K12340]
- COR50_02660: hypothetical protein [K12340]
- COR50_02850: transporter [K12340]
- COR50_04710: transporter [K12340]
- COR50_06375: transporter [K12340]
- COR50_06980: transporter [K12340]
- COR50_11960: transporter [K12340]
- COR50_18695: hypothetical protein [K12340]
- COR50_21925: peptidoglycan glycosyltransferase [K05366; EC 2.4.99.28, 3.4.16.4]
- mrdA (COR50_07595): penicillin-binding protein 2 [K05515; EC 3.4.16.4]
- COR50_08915: peptidoglycan glycosyltransferase [K03587; EC 3.4.16.4]
- COR50_15680: JOHN family subclass B1 metallo-beta-lactamase [K17837; EC 3.5.2.6]
- COR50_06095: class D beta-lactamase [K17838; EC 3.5.2.6]
- COR50_17015: penicillin binding protein transpeptidase domain-containing protein [K17838; EC 3.5.2.6]
- COR50_09580: TetR family transcriptional regulator

Name of this pathway: beta-Lactam resistance - Chitinophaga caeni
KEGG pathway cbae01501
Class: Human Diseases > Drug resistance: antimicrobial

The beta-lactam antibiotics are the most widely used group of antibiotics, which exert their effect by interfering with the structural crosslinking of peptidoglycans in bacterial cell walls. Over the past decades, a rapid increase in the number of beta-lactam-resistant clinical isolates is observed. Bacterial resistance to beta-lactam antibiotics can be achieved by any of the following strategies: producing inactivating enzymes called beta-lactamases, altering the beta-lactam targets of penicillin-binding proteins (PBPs), reducing transport of beta-lactams into the periplasmic space via changes in porins, and using the mechanisms for exclusion of beta-lactams by way of efflux pumps. Resistance may result from intrinsic properties of organisms, through gene mutations, and through plasmid- and transposon-specified genes.
